Receptor: alk
Organism: Danio rerio
Protein name: ALK tyrosine kinase receptor

Ligands in cell-cell communication lists:
1. mdkb: listed by CellChatDB, ConnectomeDB2025; MK signalling; secreted signaling; inferred from the human pair; PMID 19459784, 12122009
2. ptn: listed by CellChatDB, ConnectomeDB2025; PTN signalling; secreted signaling; inferred from the human pair; PMID 28356350, 25620911, 11278720
3. alkal1 (ALK and LTK ligand 1): listed by ConnectomeDB2025; inferred from the human pair; PMID 26630010, 34646012
4. alkal2b (ALK and LTK ligand 2b): listed by ConnectomeDB2025; inferred from the human pair; PMID 26630010, 34646012
5. mdka: listed by CellChatDB; MK signalling; secreted signaling; PMID 19459784